One subsystem of AGORA2 Bacteroides uniformis ERR2221253, a genome-scale metabolic model of Bacteroides uniformis ERR2221253, version 2.01: 18 reactions and 5 genes.

1. Hydrolysis of L-alanyl-L-aspartate, EC 3.4.11.23
   L-alanyl-L-aspartate + H2O <=> L-alanine + L-aspartate  (cytosol)
   Genes: (ERR2221253.contigs.RAST.CDS.452 or ERR2221253.contigs.RAST.CDS.3155) or (ERR2221253.contigs.RAST.CDS.2563 or ERR2221253.contigs.RAST.CDS.283) or ERR2221253.contigs.RAST.CDS.3479
   MetaNetX MNXR63966

2. Hydrolysis of L-alanyl-L-glutamine, EC 3.4.11.23
   L-alanyl-L-glutamine + H2O <=> L-alanine + L-glutamine  (cytosol)
   Genes: (ERR2221253.contigs.RAST.CDS.3155 or ERR2221253.contigs.RAST.CDS.452) or (ERR2221253.contigs.RAST.CDS.283 or ERR2221253.contigs.RAST.CDS.2563) or ERR2221253.contigs.RAST.CDS.3479
   MetaNetX MNXR63967

3. Hydrolysis of L-alanyl-L-glutamate, EC 3.4.11.23
   L-alanyl-L-glutamate + H2O <=> L-alanine + L-glutamate  (cytosol)
   Genes: (ERR2221253.contigs.RAST.CDS.3155 or ERR2221253.contigs.RAST.CDS.452) or (ERR2221253.contigs.RAST.CDS.283 or ERR2221253.contigs.RAST.CDS.2563) or ERR2221253.contigs.RAST.CDS.3479
   MetaNetX MNXR46338

4. Hydrolysis of L-alanylglycine, EC 3.4.11.23
   L-alanylglycine + H2O <=> L-alanine + Glycine  (cytosol)
   Genes: (ERR2221253.contigs.RAST.CDS.452 or ERR2221253.contigs.RAST.CDS.3155) or (ERR2221253.contigs.RAST.CDS.2563 or ERR2221253.contigs.RAST.CDS.283) or ERR2221253.contigs.RAST.CDS.3479
   MetaNetX MNXR63968

5. Hydrolysis of L-alanyl-L-histidine, EC 3.4.11.23
   L-alanyl-L-histidine + H2O <=> L-alanine + L-histidine  (cytosol)
   Genes: (ERR2221253.contigs.RAST.CDS.452 or ERR2221253.contigs.RAST.CDS.3155) or (ERR2221253.contigs.RAST.CDS.283 or ERR2221253.contigs.RAST.CDS.2563) or ERR2221253.contigs.RAST.CDS.3479
   MetaNetX MNXR63969

6. Hydrolysis of L-alanyl-L-leucine, EC 3.4.11.23
   L-alanyl-L-leucine + H2O <=> L-alanine + L-leucine  (cytosol)
   Genes: (ERR2221253.contigs.RAST.CDS.3155 or ERR2221253.contigs.RAST.CDS.452) or (ERR2221253.contigs.RAST.CDS.2563 or ERR2221253.contigs.RAST.CDS.283) or ERR2221253.contigs.RAST.CDS.3479
   MetaNetX MNXR14387

7. Hydrolysis of L-alanyl-L-threonine, EC 3.4.11.23
   L-alanyl-L-threonine + H2O <=> L-alanine + L-threonine  (cytosol)
   Genes: (ERR2221253.contigs.RAST.CDS.452 or ERR2221253.contigs.RAST.CDS.3155) or (ERR2221253.contigs.RAST.CDS.2563 or ERR2221253.contigs.RAST.CDS.283) or ERR2221253.contigs.RAST.CDS.3479
   MetaNetX MNXR80879

8. Hydrolysis of L-methionyl-L-alanine, EC 3.4.11.23
   H2O + L-methionyl-L-alanine <=> L-alanine + L-methionine  (cytosol)
   Genes: (ERR2221253.contigs.RAST.CDS.452 or ERR2221253.contigs.RAST.CDS.3155) or (ERR2221253.contigs.RAST.CDS.283 or ERR2221253.contigs.RAST.CDS.2563) or ERR2221253.contigs.RAST.CDS.3479
   MetaNetX MNXR80876

9. Hydrolysis of Glycyl-L-methionine, EC 3.4.11.23
   Glycyl-L-methionine + H2O <=> Glycine + L-methionine  (cytosol)
   Genes: (ERR2221253.contigs.RAST.CDS.452 or ERR2221253.contigs.RAST.CDS.3155) or (ERR2221253.contigs.RAST.CDS.2563 or ERR2221253.contigs.RAST.CDS.283) or ERR2221253.contigs.RAST.CDS.3479
   MetaNetX MNXR63965

10. Hydrolysis of Glycyl-L-asparagine, EC 3.4.11.23
   Glycyl-L-asparagine + H2O <=> L-asparagine + Glycine  (cytosol)
   Genes: (ERR2221253.contigs.RAST.CDS.452 or ERR2221253.contigs.RAST.CDS.3155) or (ERR2221253.contigs.RAST.CDS.2563 or ERR2221253.contigs.RAST.CDS.283) or ERR2221253.contigs.RAST.CDS.3479
   MetaNetX MNXR63971

11. Hydrolysis of Glycyl-L-aspartate, EC 3.4.11.23
   Glycyl-L-aspartate + H2O <=> L-aspartate + Glycine  (cytosol)
   Genes: (ERR2221253.contigs.RAST.CDS.452 or ERR2221253.contigs.RAST.CDS.3155) or (ERR2221253.contigs.RAST.CDS.283 or ERR2221253.contigs.RAST.CDS.2563) or ERR2221253.contigs.RAST.CDS.3479
   MetaNetX MNXR63975

12. Hydrolysis of Glycyl-L-glutamine, EC 3.4.11.23
   Glycyl-L-glutamine + H2O <=> L-glutamine + Glycine  (cytosol)
   Genes: (ERR2221253.contigs.RAST.CDS.452 or ERR2221253.contigs.RAST.CDS.3155) or (ERR2221253.contigs.RAST.CDS.283 or ERR2221253.contigs.RAST.CDS.2563) or ERR2221253.contigs.RAST.CDS.3479
   MetaNetX MNXR63972

13. Hydrolysis of Glycyl-L-glutamate, EC 3.4.11.23
   Glycyl-L-glutamate + H2O <=> L-glutamate + Glycine  (cytosol)
   Genes: (ERR2221253.contigs.RAST.CDS.3155 or ERR2221253.contigs.RAST.CDS.452) or (ERR2221253.contigs.RAST.CDS.2563 or ERR2221253.contigs.RAST.CDS.283) or ERR2221253.contigs.RAST.CDS.3479
   MetaNetX MNXR63973

14. Hydrolysis of Glycylleucine, EC 3.4.11.2
   Glycylleucine + H2O <=> Glycine + L-leucine  (cytosol)
   Genes: (ERR2221253.contigs.RAST.CDS.3155 or ERR2221253.contigs.RAST.CDS.452) or (ERR2221253.contigs.RAST.CDS.283 or ERR2221253.contigs.RAST.CDS.2563) or ERR2221253.contigs.RAST.CDS.3479
   MetaNetX MNXR100349

15. Hydrolysis of Glycylphenylalanine, EC 3.4.11.2
   Glycylphenylalanine + H2O <=> Glycine + L-phenylalanine  (cytosol)
   Genes: (ERR2221253.contigs.RAST.CDS.452 or ERR2221253.contigs.RAST.CDS.3155) or (ERR2221253.contigs.RAST.CDS.2563 or ERR2221253.contigs.RAST.CDS.283) or ERR2221253.contigs.RAST.CDS.3479
   MetaNetX MNXR100357

16. Hydrolysis of Prolylglycine, EC 3.4.13.18
   Glycylproline + H2O <=> Glycine + L-proline  (cytosol)
   Genes: (ERR2221253.contigs.RAST.CDS.452 or ERR2221253.contigs.RAST.CDS.3155) or (ERR2221253.contigs.RAST.CDS.283 or ERR2221253.contigs.RAST.CDS.2563) or ERR2221253.contigs.RAST.CDS.3479
   MetaNetX MNXR100360

17. Hydrolysis of Glycyl-L-tyrosine, EC 3.4.11.23
   Glycyl-L-tyrosine + H2O <=> Glycine + L-tyrosine  (cytosol)
   Genes: (ERR2221253.contigs.RAST.CDS.452 or ERR2221253.contigs.RAST.CDS.3155) or (ERR2221253.contigs.RAST.CDS.283 or ERR2221253.contigs.RAST.CDS.2563) or ERR2221253.contigs.RAST.CDS.3479
   MetaNetX MNXR29607

18. Gly-Cys aminopeptidase
   Gly-Cys + H2O => L-cysteine + Glycine  (cytosol)
   Genes: (ERR2221253.contigs.RAST.CDS.452 or ERR2221253.contigs.RAST.CDS.3155) or (ERR2221253.contigs.RAST.CDS.2563 or ERR2221253.contigs.RAST.CDS.283) or ERR2221253.contigs.RAST.CDS.3479
   MetaNetX MNXR29604

Genes: ERR2221253.contigs.RAST.CDS.452, ERR2221253.contigs.RAST.CDS.3155, ERR2221253.contigs.RAST.CDS.2563, ERR2221253.contigs.RAST.CDS.283, ERR2221253.contigs.RAST.CDS.3479

Subsystem: Peptide metabolism